Malonyl-CoA biosynthesis in Dimargaris cristalligena

Class: Lipid metabolism. Proteins placed by automatic annotation (unreviewed entries).

Sub-pathway: malonyl-CoA from acetyl-CoA
Step 1 of 1: biotin carboxylase (EC 6.3.4.14); acetyl-CoA carboxylase (EC 6.4.1.2). Genes: BJ085DRAFT_36022 (A0A4P9ZMY0)
  N(6)-biotinyl-L-lysyl-[protein] + hydrogencarbonate + ATP = N(6)-carboxybiotinyl-L-lysyl-[protein] + ADP + phosphate + H(+) [RHEA:13501]
  hydrogencarbonate + acetyl-CoA + ATP = malonyl-CoA + ADP + phosphate + H(+) [RHEA:11308]
